Biotin metabolism in unclassified Bacteroides (metagenomic species pangenome msp_0235)
Subsystem of Gut microbiome atlas model msp_0235, a genome-scale metabolic model of unclassified Bacteroides (metagenomic species pangenome msp_0235). It holds 5 reactions.
The model file names no subsystems; reactions are grouped by the subsystem or pathway that their identifiers have in BiGG, VMH, KEGG or MetaCyc, so a group may be only a fragment of its pathway.

1. Biotin:CoA ligase (AMP-forming) (rxn00792), EC 6.2.1.11, 6.3.4.9, 6.3.4.10, 6.3.4.11, 6.3.4.15
   PPi + Biotinyl-5-AMP -> ATP + H+ + BIOT  (cytosol)

2. 7,8-Diaminononanoate:carbon-dioxide cyclo-ligase (rxn02277), EC 6.3.3.3
   ATP + CO2 + 7-8-Diaminononanoate -> ADP + Phosphate + 3 H+ + Dethiobiotin  (cytosol)

3. 6-Carboxyhexanoyl-CoA:L-alanine C-carboxyhexanoyltransferase (rxn02297), EC 2.3.1.47
   L-Alanine + H+ + Pimeloyl-CoA -> CoA + CO2 + 8-Amino-7-oxononanoate  (cytosol)

4. S-Adenosyl-L-methionine:8-amino-7-oxononanoate aminotransferase (rxn02312), EC 2.6.1.62
   7-8-Diaminononanoate + S-Adenosyl-4-methylthio-2-oxobutanoate -> S-Adenosyl-L-methionine + 8-Amino-7-oxononanoate  (cytosol)

5. Biotinyl-5'-AMP:apo-[carboxylase] ligase (AMP-forming) (rxn06864), EC 6.3.4.9, 6.3.4.10, 6.3.4.11, 6.3.4.15
   Biotinyl-5-AMP + Apo-[carboxylase] -> AMP + Holo-[carboxylase]  (cytosol)